Glycolysis / Gluconeogenesis - Ectothiorhodospira sp. BSL-9
KEGG pathway ebs00010
Organism: Ectothiorhodospira sp. BSL-9 (Prokaryotes > Bacteria > other Gammaproteobacteria > Ectothiorhodospira)
The steps and any description are KEGG's general ones. This genome's genes are matched to them by orthology.
Class: Metabolism > Carbohydrate metabolism

Glycolysis is the process of converting glucose into pyruvate and generating small amounts of ATP (energy) and NADH (reducing power). It is a central pathway that produces important precursor metabolites: six-carbon compounds of glucose-6P and fructose-6P and three-carbon compounds of glycerone-P, glyceraldehyde-3P, glycerate-3P, phosphoenolpyruvate, and pyruvate. Acetyl-CoA, another important precursor metabolite, is produced by oxidative decarboxylation of pyruvate. When the enzyme genes of this pathway are examined in completely sequenced genomes, the reaction steps of three-carbon compounds from glycerone-P to pyruvate form a conserved core module, which is found in almost all organisms and which sometimes contains operon structures in bacterial genomes. Gluconeogenesis is a synthesis pathway of glucose from noncarbohydrate precursors. It is essentially a reversal of glycolysis with minor variations of alternative paths.

[Gluconeogenesis, oxaloacetate => fructose-6P (module M00003, complete in this genome)]
Step 1: Oxaloacetate => Phosphoenolpyruvate. GTP + Oxaloacetate <=> GDP + Phosphoenolpyruvate + CO2 (R00431, EC 4.1.1.32). Catalysed by phosphoenolpyruvate carboxykinase (GTP): ECTOBSL9_2939. Alternatively: ITP + Oxaloacetate <=> IDP + Phosphoenolpyruvate + CO2 (R00726, EC 4.1.1.32). Catalysed by phosphoenolpyruvate carboxykinase (GTP): ECTOBSL9_2939. Alternatively: ATP + Oxaloacetate <=> ADP + Phosphoenolpyruvate + CO2 (R00341, EC 4.1.1.49). Catalysed by phosphoenolpyruvate carboxykinase (ATP): ECTOBSL9_3213.
Step 2: Phosphoenolpyruvate <=> 2-Phospho-D-glycerate. 2-Phospho-D-glycerate <=> Phosphoenolpyruvate + H2O (R00658, EC 4.2.1.11). Catalysed by enolase 1/2/3: eno (ECTOBSL9_2484).
Step 3: 2-Phospho-D-glycerate <=> 3-Phospho-D-glycerate (R01518, EC 5.4.2.12). Catalysed by 2,3-bisphosphoglycerate-independent phosphoglycerate mutase: ECTOBSL9_0813.
Step 4: 3-Phospho-D-glycerate <=> 3-Phospho-D-glyceroyl phosphate. ATP + 3-Phospho-D-glycerate <=> ADP + 3-Phospho-D-glyceroyl phosphate (R01512, EC 2.7.2.3). Catalysed by phosphoglycerate kinase: ECTOBSL9_0671.
Step 5: 3-Phospho-D-glyceroyl phosphate <=> D-Glyceraldehyde 3-phosphate. D-Glyceraldehyde 3-phosphate + Orthophosphate + NAD+ <=> 3-Phospho-D-glyceroyl phosphate + NADH + H+ (R01061, EC 1.2.1.12). Catalysed by glyceraldehyde 3-phosphate dehydrogenase (phosphorylating): ECTOBSL9_0672.
Step 6: D-Glyceraldehyde 3-phosphate <=> Glycerone phosphate (R01015, EC 5.3.1.1). Catalysed by triosephosphate isomerase (TIM): ECTOBSL9_0157.
Step 7: Glycerone phosphate + D-Glyceraldehyde 3-phosphate <=> D-Fructose 1,6-bisphosphate. D-Fructose 1,6-bisphosphate <=> Glycerone phosphate + D-Glyceraldehyde 3-phosphate (R01068, EC 4.1.2.13). Catalysed by fructose-bisphosphate aldolase, class II: ECTOBSL9_0669.
Step 8: D-Fructose 1,6-bisphosphate => D-Fructose 6-phosphate. D-Fructose 1,6-bisphosphate + H2O <=> D-Fructose 6-phosphate + Orthophosphate (R00762, EC 3.1.3.11). Catalysed by fructose-1,6-bisphosphatase I: ECTOBSL9_0737, ECTOBSL9_1911.

[Glycolysis (Embden-Meyerhof pathway), glucose => pyruvate (module M00001, complete in this genome)]
Step 1: alpha-D-Glucose => alpha-D-Glucose 6-phosphate. ATP + alpha-D-Glucose <=> ADP + alpha-D-Glucose 6-phosphate (R01786, EC 2.7.1.2). Catalysed by glucokinase: ECTOBSL9_1691.
Step 2: alpha-D-Glucose 6-phosphate <=> D-Fructose 6-phosphate (R13199, EC 5.3.1.9). Catalysed by glucose-6-phosphate isomerase: pgi (ECTOBSL9_1909).
Step 3: D-Fructose 6-phosphate => D-Fructose 1,6-bisphosphate. ATP + D-Fructose 6-phosphate <=> ADP + D-Fructose 1,6-bisphosphate (R00756, EC 2.7.1.11). Catalysed by 6-phosphofructokinase 2: ECTOBSL9_2316.
Step 4: D-Fructose 1,6-bisphosphate <=> Glycerone phosphate + D-Glyceraldehyde 3-phosphate. Reaction R01068 (ECTOBSL9_0669), as in step 7 of module M00003.
Step 5: Glycerone phosphate <=> D-Glyceraldehyde 3-phosphate. Reaction R01015 (ECTOBSL9_0157), as in step 6 of module M00003.
Step 6: D-Glyceraldehyde 3-phosphate <=> 3-Phospho-D-glyceroyl phosphate. Reaction R01061 (ECTOBSL9_0672), as in step 5 of module M00003.
Step 7: 3-Phospho-D-glyceroyl phosphate <=> 3-Phospho-D-glycerate. Reaction R01512 (ECTOBSL9_0671), as in step 4 of module M00003.
Step 8: 3-Phospho-D-glycerate <=> 2-Phospho-D-glycerate. Reaction R01518 (ECTOBSL9_0813), as in step 3 of module M00003.
Step 9: 2-Phospho-D-glycerate <=> Phosphoenolpyruvate. Reaction R00658 (eno), as in step 2 of module M00003.
Step 10: Phosphoenolpyruvate => Pyruvate. ATP + Pyruvate <=> ADP + Phosphoenolpyruvate (R00200, EC 2.7.1.40). Catalysed by pyruvate kinase: ECTOBSL9_0634, ECTOBSL9_0670.

[Pyruvate oxidation, pyruvate => acetyl-CoA (module M00307, complete in this genome)]
Step 1: Pyruvate + Thiamin diphosphate => 2-(alpha-Hydroxyethyl)thiamine diphosphate. Pyruvate + Thiamin diphosphate <=> 2-(alpha-Hydroxyethyl)thiamine diphosphate + CO2 (R00014, EC 1.2.4.1). Catalysed by pyruvate dehydrogenase E1 component: aceE (ECTOBSL9_2153).
Step 2: 2-(alpha-Hydroxyethyl)thiamine diphosphate + Enzyme N6-(lipoyl)lysine <=> [Dihydrolipoyllysine-residue acetyltransferase] S-acetyldihydrolipoyllysine + Thiamin diphosphate (R03270, EC 1.2.4.1). Catalysed by pyruvate dehydrogenase E1 component: aceE.
Step 3: [Dihydrolipoyllysine-residue acetyltransferase] S-acetyldihydrolipoyllysine <=> Acetyl-CoA + Enzyme N6-(dihydrolipoyl)lysine. Acetyl-CoA + Enzyme N6-(dihydrolipoyl)lysine <=> CoA + [Dihydrolipoyllysine-residue acetyltransferase] S-acetyldihydrolipoyllysine (R02569, EC 2.3.1.12). Catalysed by pyruvate dehydrogenase E2 component (dihydrolipoyllysine-residue acetyltransferase): ECTOBSL9_2154.
Alternative to steps 1-3: Pyruvate => Acetyl-CoA. Pyruvate + CoA + NAD+ <=> Acetyl-CoA + CO2 + NADH + H+ (R00209, EC 1.2.1.104). Catalysed by pyruvate dehydrogenase E1 component: aceE; dihydrolipoyl dehydrogenase: ECTOBSL9_0782, ECTOBSL9_1801, ECTOBSL9_1121, ECTOBSL9_2155; pyruvate dehydrogenase E2 component (dihydrolipoyllysine-residue acetyltransferase): ECTOBSL9_2154. Alternatively: 2 Reduced ferredoxin + Acetyl-CoA + CO2 + 2 H+ <=> 2 Oxidized ferredoxin + Pyruvate + CoA (R01196, EC 1.2.7.1). Catalysed by pyruvate-ferredoxin/flavodoxin oxidoreductase: ECTOBSL9_1385. Alternatively: Pyruvate + CoA + Oxidized flavodoxin <=> Acetyl-CoA + CO2 + Reduced flavodoxin (R10866, EC 1.2.8.1). Catalysed by pyruvate-ferredoxin/flavodoxin oxidoreductase: ECTOBSL9_1385.
Step 4: Enzyme N6-(dihydrolipoyl)lysine <=> Enzyme N6-(lipoyl)lysine. Enzyme N6-(dihydrolipoyl)lysine + NAD+ <=> Enzyme N6-(lipoyl)lysine + NADH + H+ (R07618, EC 1.8.1.4). Catalysed by dihydrolipoyl dehydrogenase: ECTOBSL9_0782, ECTOBSL9_1801, ECTOBSL9_1121, ECTOBSL9_2155.

[Further reactions]
beta-D-Glucose => beta-D-Glucose 6-phosphate. ATP + beta-D-Glucose <=> ADP + beta-D-Glucose 6-phosphate (R01600, EC 2.7.1.2). Catalysed by glucokinase: ECTOBSL9_1691.
alpha-D-Glucose 6-phosphate <=> beta-D-Glucose 6-phosphate (R02739, EC 5.3.1.9). Catalysed by glucose-6-phosphate isomerase: pgi.
alpha-D-Glucose 6-phosphate <=> beta-D-Fructose 6-phosphate (R02740, EC 5.3.1.9). Catalysed by glucose-6-phosphate isomerase: pgi.
Pyruvate <=> Phosphoenolpyruvate. ATP + Pyruvate + H2O <=> AMP + Phosphoenolpyruvate + Orthophosphate (R00199, EC 2.7.9.2). Catalysed by pyruvate, water dikinase: ECTOBSL9_1198.
Acetate => Acetyl-CoA. ATP + Acetate + CoA <=> AMP + Diphosphate + Acetyl-CoA (R00235, EC 6.2.1.1). Catalysed by acetyl-CoA synthetase: ECTOBSL9_0091.
(S)-Lactate <=> Pyruvate. (S)-Lactate + NAD+ <=> Pyruvate + NADH + H+ (R00703, EC 1.1.1.27). Catalysed by L-lactate dehydrogenase: ECTOBSL9_2871.
D-Glucose 1-phosphate <=> alpha-D-Glucose 6-phosphate (R00959, EC 5.4.2.2). Catalysed by phosphoglucomutase: ECTOBSL9_3170; phosphomannomutase / phosphoglucomutase: ECTOBSL9_1149.

[Compounds on the reference map, across all species]
Pyruvate; Acetyl-CoA; D-Glucose; Acetate; Oxaloacetate; Thiamin diphosphate; Phosphoenolpyruvate; Acetaldehyde; D-Fructose 6-phosphate; D-Glucose 1-phosphate; Glycerone phosphate; D-Glyceraldehyde 3-phosphate; (S)-Lactate; 3-Phospho-D-glycerate; beta-D-Glucose; 3-Phospho-D-glyceroyl phosphate; alpha-D-Glucose; D-Fructose 1,6-bisphosphate; Ethanol; 2-Phospho-D-glycerate; alpha-D-Glucose 6-phosphate; 2,3-Bisphospho-D-glycerate; beta-D-Glucose 6-phosphate; Salicin; 2-(alpha-Hydroxyethyl)thiamine diphosphate; Arbutin; Arbutin 6-phosphate; Salicin 6-phosphate; Enzyme N6-(lipoyl)lysine; Enzyme N6-(dihydrolipoyl)lysine; [Dihydrolipoyllysine-residue acetyltransferase] S-acetyldihydrolipoyllysine

[Modules complete in this genome]
Glycolysis, core module involving three-carbon compounds (M00002)
Gluconeogenesis, oxaloacetate => fructose-6P (M00003)
Glycolysis (Embden-Meyerhof pathway), glucose => pyruvate (M00001)
Pyruvate oxidation, pyruvate => acetyl-CoA (M00307)

[Related pathways]
Citrate cycle (TCA cycle); Pentose phosphate pathway; Starch and sucrose metabolism; Pyruvate metabolism; Propanoate metabolism; Carbon fixation by Calvin cycle
